Organism: Mus musculus (translated from human by orthology)
Evidence: text mining, prediction, high-throughput screens or automatic expansion of pathway diagrams; not curated as such by hand

Text-mined or predicted regulation:
1. Transcription factors without a cited paper, each regulates transcription of [this gene product]: Ahr, Ar, Mafb, Pdx1 [ReMap, DoRothEA confidence D]; Cebpa, Ctcf, E2f1, Egr1, Esr1, Gata3, Hnf4a, Prdm14, Sox2, Spi1, Stat1, Tfap2c [PAZAR, DoRothEA confidence D]; Foxa1 [PAZAR, ReMap, DoRothEA confidence B]

Target: Pde8b
Identifier: E9Q4S1
Protein name: High affinity cAMP-specific and IBMX-insensitive 3',5'-cyclic phosphodiesterase 8B